Organism: Fonsecaea erecta. Proteins placed by automatic annotation (unreviewed entries).

Sub-pathway: GMP from XMP (L-Gln route)
Step 1 of 1: GMP synthase (glutamine-hydrolyzing) (EC 6.3.5.2). Genes: AYL99_00932 (A0A178ZYM1)
  XMP + L-glutamine + ATP + H2O = GMP + L-glutamate + AMP + diphosphate + 2 H(+) [RHEA:11680]

Pathway: GMP biosynthesis (purine metabolism) in Fonsecaea erecta.
